Nrp2
Organism: Rattus norvegicus (translated from human by orthology)
Identifier: A0A8I6AH16

Regulation collected from pathway and interaction resources:
1. A6I309 activates Nrp2 [CellPhoneDB, CellTalkDB, ELM, EMBRACE, Fantom5, HPMR, HPRD, ICELLNET, Ramilowski2015, SIGNOR, STRING, Wang, connectomeDB2020, iTALK; PMID 15721238, 9883722, 20387901, 25068647, 29067024, 99, 16816121]
2. Sema3c activates Nrp2 [CellPhoneDB, CellTalkDB, EMBRACE, Fantom5, HPMR, HPRD, ICELLNET, Ramilowski2015, SIGNOR, STRING, Wang, connectomeDB2020, iTALK; PMID 10196546, 9331348, 29067024, 93, 16816121]
3. Vegfa activates Nrp2 [CellPhoneDB, CellTalkDB, DIP, DLRP, ELM, Fantom5, HINT, HPRD, ICELLNET, Ramilowski2015, STRING, Wang, connectomeDB2020, iTALK; PMID 10748121, 26991001, 17595163, 11181169]
4. Vegfc (Vascular endothelial growth factor C) activates Nrp2 [CellTalkDB, ELM, EMBRACE, Fantom5, HPMR, ICELLNET, Ramilowski2015, SIGNOR, STRING, Wang, connectomeDB2020, iTALK; PMID 8612600, 25752543, 16621967, 16816121]
5. Pgf (Placenta growth factor) acts on Nrp2 [CellPhoneDB, CellTalkDB, Cellinker, EMBRACE, Fantom5, HPRD, ICELLNET, Ramilowski2015, SPIKE, connectomeDB2020, iTALK; PMID 10748121, 12613545, 16189514]
6. Sema3a (Semaphorin-3A) acts on Nrp2 [CellTalkDB, Cellinker, EMBRACE, Fantom5, Ramilowski2015, STRING, connectomeDB2020, iTALK; PMID 21059704, 26633812]
7. Sema3g acts on Nrp2 [CellTalkDB, EMBRACE, Fantom5, Ramilowski2015, STRING, connectomeDB2020, iTALK; PMID 27439112, 19887479]
8. Vegfd activates Nrp2 [CellTalkDB, Cellinker, Fantom5, HPMR, Ramilowski2015, Wang, connectomeDB2020, iTALK; PMID 16816121, 9435229]
9. A6HDW9 acts on Nrp2 [Cellinker; PMID 32589946]
10. A6K5F8 acts on Nrp2 [Cellinker; PMID 20664165]
11. F7FJN9 acts on Nrp2 [Cellinker; PMID 32589946]
12. Flt1 acts on Nrp2 [HPRD, PhosphoPoint; PMID 11278319]
13. Nrg2 acts on Nrp2 [Cellinker; PMID 32589946]
14. Sema4f (Semaphorin-4F) acts on Nrp2 [CellTalkDB, Cellinker, EMBRACE, Fantom5, HPRD, Ramilowski2015, iTALK; PMID 9856463]
15. A6HBN7 represses transcription of Nrp2 [GEREDB, Pavlidis2021; PMID 18786351, 18786357]
16. Nr2f2 (COUP transcription factor 2) induces transcription of Nrp2 [ARACNe-GTEx, ExTRI, GEREDB, NTNU.Curated, Pavlidis2021, ReMap, DoRothEA confidence C; PMID 20364082, 22492355]
17. A0A0G2JSI8 regulates transcription of Nrp2 [HTRIdb; PMID 20610535]
18. A6HC66 represses transcription of Nrp2 [ExTRI, NTNU.Curated; PMID 21610314]
19. A6HM52 represses transcription of Nrp2 [ExTRI, NTNU.Curated; PMID 17259176]
20. A6HM54 represses transcription of Nrp2 [ExTRI, NTNU.Curated; PMID 17259176]
21. Gata2 (Endothelial transcription factor GATA-2) induces transcription of Nrp2 [ExTRI, NTNU.Curated, PAZAR, DoRothEA confidence D; PMID 23892628]
22. Lmo2 induces transcription of Nrp2 [ExTRI, NTNU.Curated; PMID 23892628]
23. Binding partners, no direction known: Nrp1 [Adhesome, HPRD; PMID 9856463]; Nrp2 [DIP, HINT, IntAct; PMID 17405859, 25752543, 17989695, 25315821, 26991001, 37134152]